# Protein export - Candidatus Annandia adelgestsuga
KEGG pathway aade03060
Organism: Candidatus Annandia adelgestsuga (Prokaryotes > Bacteria > Enterobacteria > Annandia)
The steps and any description are KEGG's general ones. This genome's genes are matched to them by orthology.
Only part of this genome's gene assignments is listed here.
Class: Genetic Information Processing > Folding, sorting and degradation

[Genes]
lspA (C3B56_00142): signal peptidase II [K03101; EC 3.4.23.36]
ffh (C3B56_00017): signal recognition particle subunit SRP54 [K03106; EC 3.6.5.4]
yidC (C3B56_00123): YidC/Oxa1 family membrane protein insertase [K03217]
